Protein modification > phosphorylation > protein serine/threonine phosphatase superfamily > PPP Fe-Zn-dependent phosphatase families > PP2A-class  phosphatase complexes > catalytic component C
Amborella trichopoda, MapMan bin assignment (PLAZA 5.0)

Identifier: 18.4.25.1.2.5
Parent bin: Protein modification > phosphorylation > protein serine/threonine phosphatase superfamily > PPP Fe-Zn-dependent phosphatase families > PP2A-class  phosphatase complexes

Genes assigned to this bin (2):
- ATR0001G018
- ATR0051G041
